Canna indica (part 1 of 2)

Carbohydrate-active enzymes of this genome, by CAZy family (locus or protein name [GenBank protein]).
Taxonomy ID: 4628
Lineage: cellular organisms; Eukaryota; Viridiplantae; Streptophyta; Streptophytina; Embryophyta; Tracheophyta; Euphyllophyta; Spermatophyta; Magnoliopsida; Mesangiospermae; Liliopsida; Petrosaviidae; commelinids; Zingiberales; Cannaceae; Canna
Glycoside Hydrolases (GH) in 497 proteins; GlycosylTransferases (GT) in 619 proteins; Polysaccharide Lyases (PL) in 31 proteins; Carbohydrate Esterases (CE) in 48 proteins; Auxiliary Activitys (AA) in 77 proteins; Carbohydrate-Binding Modules (CBM) in 123 proteins

GH1
  Cni_G25995 (fragment) [WOL17206.1]
  Cni_G28284 [WOL19486.1]
  Cni_G12362 [WOL03642.1]
  Cni_G18394 [WOL09641.1]
  Cni_G16219 (fragment) [WOL07478.1]
  Cni_G16196 (fragment) [WOL07455.1]
  Cni_G16026 (fragment) [WOL07286.1]
  Cni_G16006 (fragment) [WOL07266.1]
  Cni_G04824 [WOK96117.1]
  Cni_G01599 (fragment) [WOK92907.1]
  Cni_G01598 (fragment) [WOK92906.1]
  Cni_G03845 [WOK95138.1]
  Cni_G02844 [WOK94142.1]
  Cni_G01136 [WOK92445.1]
  Cni_G23231 [WOL14451.1]
  Cni_G24389 [WOL15608.1]
  Cni_G21124 [WOL12358.1]
  Cni_G06837 (fragment) [WOK98127.1]
  Cni_G06360 (fragment) [WOK97652.1]
  Cni_G06577 (fragment) [WOK97869.1]
  Cni_G06622 (fragment) [WOK97914.1]
  Cni_G06621 (fragment) [WOK97913.1]
  Cni_G06359 (fragment) [WOK97651.1]
  Cni_G09148 [WOL00435.1]
GH1+GH1
  Cni_G06214 [WOK97506.1]
GH2
  Cni_G04851 [WOK96144.1]
  Cni_G07806 [WOK99094.1]
GH3
  Cni_G28213 [WOL19415.1]
  Cni_G29468 [WOL20663.1]
  Cni_G10731 [WOL02012.1]
  Cni_G11832 [WOL03112.1]
  Cni_G13359 (fragment) [WOL04637.1]
  Cni_G11830 [WOL03110.1]
  Cni_G10730 [WOL02011.1]
  Cni_G11831 [WOL03111.1]
  Cni_G14787 [WOL06055.1]
  Cni_G14788 [WOL06056.1]
  Cni_G17246 [WOL08493.1]
  Cni_G02931 [WOK94229.1]
  Cni_G00432 [WOK91742.1]
  Cni_G24079 [WOL15298.1]
  Cni_G24590 [WOL15809.1]
  Cni_G07205 [WOK98493.1]
  Cni_G07204 [WOK98492.1]
GH3+GH3
  Cni_G29470 [WOL20665.1]
  Cni_G11833 [WOL03113.1]
GH5
  Cni_G29432 [WOL20627.1]
  Cni_G25987 [WOL17198.1]
  Cni_G25505 [WOL16717.1]
  Cni_G25814 [WOL17025.1]
  Cni_G11167 [WOL02448.1]
  Cni_G10779 [WOL02060.1]
  Cni_G12888 [WOL04167.1]
  Cni_G11110 (fragment) [WOL02391.1]
  Cni_G04121 [WOK95414.1]
  Cni_G03912 [WOK95205.1]
  Cni_G01481 (fragment) [WOK92789.1]
  Cni_G04588 [WOK95881.1]
  Cni_G22145 (fragment) [WOL13375.1]
  Cni_G23271 [WOL14491.1]
  Cni_G23065 [WOL14285.1]
  Cni_G20077 [WOL11315.1]
  Cni_G09774 (fragment) [WOL01061.1]
  Cni_G05433 [WOK96726.1]
  Cni_G07273 [WOK98561.1]
GH9
  Cni_G26946 [WOL18153.1]
  Cni_G27925 [WOL19128.1]
  Cni_G26273 [WOL17481.1]
  Cni_G10626 [WOL01907.1]
  Cni_G13381 (fragment) [WOL04659.1]
  Cni_G13779 [WOL05056.1]
  Cni_G10017 [WOL01301.1]
  Cni_G10625 [WOL01906.1]
  Cni_G10298 [WOL01581.1]
  Cni_G15388 [WOL06654.1]
  Cni_G19071 [WOL10316.1]
  Cni_G18839 [WOL10085.1]
  Cni_G18835 (fragment) [WOL10081.1]
  Cni_G17603 [WOL08850.1]
  Cni_G01325 [WOK92634.1]
  Cni_G04605 [WOK95898.1]
  Cni_G02208 [WOK93510.1]
  Cni_G00106 [WOK91415.1]
  Cni_G03863 [WOK95156.1]
  Cni_G03162 (fragment) [WOK94460.1]
  Cni_G01043 (fragment) [WOK92352.1]
  Cni_G21836 [WOL13067.1]
  Cni_G23032 [WOL14252.1]
  Cni_G21454 [WOL12687.1]
  Cni_G22553 [WOL13774.1]
  Cni_G21451 (fragment) [WOL12684.1]
  Cni_G08536 [WOK99824.1]
  Cni_G06926 [WOK98216.1]
  Cni_G07358 [WOK98646.1]
  Cni_G06695 [WOK97987.1]
GH9+CBM49
  Cni_G14083 [WOL05355.1]
GH10
  Cni_G09842 (fragment) [WOL01128.1]
  Cni_G14166 (fragment) [WOL05437.1]
  Cni_G14667 [WOL05936.1]
  Cni_G14167 (fragment) [WOL05438.1]
  Cni_G00340 [WOK91649.1]
  Cni_G20699 (fragment) [WOL11935.1]
GH13
  Cni_G28809 [WOL20007.1]
  Cni_G28829 [WOL20027.1]
  Cni_G29033 [WOL20229.1]
  Cni_G28792 (fragment) [WOL19990.1]
  Cni_G29021 [WOL20217.1]
  Cni_G29032 [WOL20228.1]
  Cni_G10973 [WOL02254.1]
  Cni_G14536 (fragment) [WOL05805.1]
  Cni_G14694 [WOL05963.1]
  Cni_G04906 [WOK96199.1]
  Cni_G04905 [WOK96198.1]
GH13+GH13
  Cni_G08494 [WOK99782.1]
GH14
  Cni_G27086 [WOL18292.1]
  Cni_G14336 (fragment) [WOL05607.1]
  Cni_G14509 [WOL05778.1]
  Cni_G14335 [WOL05606.1]
  Cni_G13630 [WOL04907.1]
  Cni_G18085 [WOL09332.1]
  Cni_G18313 [WOL09560.1]
  Cni_G01479 [WOK92787.1]
  Cni_G02272 [WOK93572.1]
  Cni_G03572 [WOK94867.1]
  Cni_G19743 (fragment) [WOL10982.1]
  Cni_G23889 (fragment) [WOL15108.1]
  Cni_G08477 [WOK99765.1]
GH16
  Cni_G27076 [WOL18283.1]
  Cni_G28940 [WOL20138.1]
  Cni_G28320 [WOL19522.1]
  Cni_G25444 [WOL16656.1]
  Cni_G27499 [WOL18702.1]
  Cni_G28551 [WOL19749.1]
  Cni_G28552 [WOL19750.1]
  Cni_G27027 [WOL18234.1]
  Cni_G26895 [WOL18102.1]
  Cni_G09879 (fragment) [WOL01165.1]
  Cni_G13909 (fragment) [WOL05183.1]
  Cni_G11325 [WOL02606.1]
  Cni_G14564 [WOL05833.1]
  Cni_G11784 [WOL03064.1]
  Cni_G15349 [WOL06615.1]
  Cni_G18073 [WOL09320.1]
  Cni_G17320 [WOL08567.1]
  Cni_G17319 [WOL08566.1]
  Cni_G17323 [WOL08570.1]
  Cni_G19462 [WOL10703.1]
  Cni_G18603 [WOL09850.1]
  Cni_G18779 [WOL10025.1]
  Cni_G17321 [WOL08568.1]
  Cni_G16138 [WOL07397.1]
  Cni_G18281 (fragment) [WOL09528.1]
  Cni_G15899 [WOL07161.1]
  Cni_G01474 [WOK92782.1]
  Cni_G03673 [WOK94968.1]
  Cni_G00798 [WOK92107.1]
  Cni_G00796 [WOK92105.1]
  Cni_G01722 (fragment) [WOK93029.1]
  Cni_G22747 (fragment) [WOL13967.1]
  Cni_G22244 [WOL13474.1]
  Cni_G20376 [WOL11612.1]
  Cni_G21770 [WOL13001.1]
  Cni_G20252 [WOL11489.1]
  Cni_G23989 [WOL15208.1]
  Cni_G20892 [WOL12127.1]
  Cni_G22069 [WOL13300.1]
  Cni_G07923 [WOK99211.1]
  Cni_G05034 [WOK96327.1]
  Cni_G05150 [WOK96443.1]
  Cni_G05932 [WOK97224.1]
  Cni_G05033 [WOK96326.1]
  Cni_G06227 [WOK97519.1]
  Cni_G05933 [WOK97225.1]
  Cni_G07752 [WOK99040.1]
GH17
  Cni_G29146 (fragment) [WOL20341.1]
  Cni_G28695 (fragment) [WOL19893.1]
  Cni_G24825 [WOL16043.1]
  Cni_G26354 (fragment) [WOL17561.1]
  Cni_G29346 (fragment) [WOL20541.1]
  Cni_G26050 (fragment) [WOL17261.1]
  Cni_G28683 (fragment) [WOL19881.1]
  Cni_G26355 (fragment) [WOL17562.1]
  Cni_G12573 [WOL03853.1]
  Cni_G12574 [WOL03854.1]
  Cni_G10538 (fragment) [WOL01821.1]
  Cni_G09854 (fragment) [WOL01140.1]
  Cni_G10666 (fragment) [WOL01947.1]
  Cni_G11007 [WOL02288.1]
  Cni_G10830 [WOL02111.1]
  Cni_G15544 (fragment) [WOL06810.1]
  Cni_G16043 [WOL07303.1]
  Cni_G15459 [WOL06725.1]
  Cni_G18441 [WOL09688.1]
  Cni_G17024 [WOL08271.1]
  Cni_G02806 [WOK94104.1]
  Cni_G01792 (fragment) [WOK93099.1]
  Cni_G03055 (fragment) [WOK94353.1]
  Cni_G02807 (fragment) [WOK94105.1]
  Cni_G02651 [WOK93950.1]
  Cni_G02808 (fragment) [WOK94106.1]
  Cni_G00967 [WOK92276.1]
  Cni_G02809 (fragment) [WOK94107.1]
  Cni_G01882 (fragment) [WOK93188.1]
  Cni_G02810 (fragment) [WOK94108.1]
  Cni_G22737 (fragment) [WOL13957.1]
  Cni_G20299 [WOL11536.1]
  Cni_G07149 (fragment) [WOK98437.1]
  Cni_G06221 (fragment) [WOK97513.1]
  Cni_G09079 [WOL00366.1]
  Cni_G07514 (fragment) [WOK98802.1]
GH17+CBM43
  Cni_G28028 [WOL19230.1]
  Cni_G28000 [WOL19203.1]
  Cni_G28424 [WOL19622.1]
  Cni_G28601 [WOL19799.1]
  Cni_G25294 [WOL16507.1]
  Cni_G29344 [WOL20539.1]
  Cni_G10621 [WOL01902.1]
  Cni_G11836 [WOL03116.1]
  Cni_G13462 [WOL04740.1]
  Cni_G12406 [WOL03686.1]
  Cni_G15391 [WOL06657.1]
  Cni_G17714 [WOL08961.1]
  Cni_G19171 [WOL10416.1]
  Cni_G00505 [WOK91814.1]
  Cni_G03556 [WOK94851.1]
  Cni_G00441 [WOK91750.1]
  Cni_G01392 [WOK92701.1]
  Cni_G04853 [WOK96146.1]
  Cni_G24169 [WOL15388.1]
  Cni_G22806 [WOL14026.1]
  Cni_G24424 [WOL15643.1]
  Cni_G24067 [WOL15286.1]
  Cni_G24009 (fragment) [WOL15228.1]
  Cni_G21229 [WOL12462.1]
  Cni_G22834 [WOL14054.1]
  Cni_G08521 [WOK99809.1]
  Cni_G05853 [WOK97145.1]
  Cni_G08439 [WOK99727.1]
  Cni_G09696 [WOL00983.1]
GH18
  Cni_G25808 (fragment) [WOL17019.1]
  Cni_G10220 [WOL01504.1]
  Cni_G11227 [WOL02508.1]
  Cni_G17427 [WOL08674.1]
  Cni_G02732 [WOK94030.1]
  Cni_G00465 [WOK91774.1]
  Cni_G01612 (fragment) [WOK92920.1]
  Cni_G00832 [WOK92141.1]
  Cni_G05257 [WOK96550.1]
  Cni_G09000 (fragment) [WOL00287.1]
GH19
  Cni_G25952 [WOL17163.1]
  Cni_G25625 (fragment) [WOL16837.1]
  Cni_G26599 (fragment) [WOL17806.1]
  Cni_G28707 [WOL19905.1]
  Cni_G15288 [WOL06554.1]
  Cni_G01551 (fragment) [WOK92859.1]
  Cni_G04761 [WOK96054.1]
  Cni_G03353 [WOK94648.1]
  Cni_G03010 (fragment) [WOK94308.1]
  Cni_G20845 (fragment) [WOL12081.1]
  Cni_G21153 [WOL12387.1]
  Cni_G23318 (fragment) [WOL14538.1]
  Cni_G22564 (fragment) [WOL13785.1]
  Cni_G05582 (fragment) [WOK96874.1]
GH20
  Cni_G26680 [WOL17887.1]
  Cni_G25067 [WOL16280.1]
  Cni_G12718 [WOL03997.1]
GH27
  Cni_G27435 (fragment) [WOL18638.1]
  Cni_G14760 [WOL06028.1]
  Cni_G10600 [WOL01881.1]
  Cni_G15950 (fragment) [WOL07212.1]
  Cni_G15948 [WOL07210.1]
  Cni_G18590 [WOL09837.1]
  Cni_G18591 [WOL09838.1]
  Cni_G15947 [WOL07209.1]
  Cni_G23158 [WOL14378.1]
  Cni_G23529 (fragment) [WOL14748.1]
  Cni_G07612 [WOK98900.1]
GH28
  Cni_G26187 [WOL17395.1]
  Cni_G29494 [WOL20689.1]
  Cni_G25197 [WOL16410.1]
  Cni_G25231 [WOL16444.1]
  Cni_G27242 (fragment) [WOL18447.1]
  Cni_G26301 (fragment) [WOL17508.1]
  Cni_G26244 [WOL17452.1]
  Cni_G26303 (fragment) [WOL17510.1]
  Cni_G26678 [WOL17885.1]
  Cni_G12691 (fragment) [WOL03971.1]
  Cni_G13700 [WOL04977.1]
  Cni_G12359 [WOL03639.1]
  Cni_G13181 (fragment) [WOL04460.1]
  Cni_G13222 [WOL04501.1]
  Cni_G11960 [WOL03240.1]
  Cni_G11951 (fragment) [WOL03231.1]
  Cni_G10849 [WOL02130.1]
  Cni_G13180 (fragment) [WOL04459.1]
  Cni_G12799 [WOL04078.1]
  Cni_G12967 (fragment) [WOL04246.1]
  Cni_G12969 [WOL04248.1]
  Cni_G17742 [WOL08989.1]
  Cni_G19000 [WOL10246.1]
  Cni_G15264 [WOL06530.1]
  Cni_G15434 [WOL06700.1]
  Cni_G19415 (fragment) [WOL10656.1]
  Cni_G16826 [WOL08074.1]
  Cni_G18739 [WOL09985.1]
  Cni_G17035 [WOL08282.1]
  Cni_G01571 (fragment) [WOK92879.1]
  Cni_G03114 (fragment) [WOK94412.1]
  Cni_G01749 [WOK93056.1]
  Cni_G00076 [WOK91385.1]
  Cni_G03367 (fragment) [WOK94662.1]
  Cni_G04243 (fragment) [WOK95536.1]
  Cni_G02846 [WOK94144.1]
  Cni_G00761 [WOK92070.1]
  Cni_G04774 [WOK96067.1]
  Cni_G01983 (fragment) [WOK93288.1]
  Cni_G04012 [WOK95305.1]
  Cni_G04352 [WOK95645.1]
  Cni_G01448 [WOK92757.1]
  Cni_G20015 (fragment) [WOL11253.1]
  Cni_G20014 [WOL11252.1]
  Cni_G22790 [WOL14010.1]
  Cni_G21276 [WOL12509.1]
  Cni_G20610 (fragment) [WOL11846.1]
  Cni_G23837 [WOL15056.1]
  Cni_G20929 [WOL12164.1]
  Cni_G20921 [WOL12156.1]
  Cni_G20822 [WOL12058.1]
  Cni_G21257 [WOL12490.1]
  Cni_G06710 [WOK98002.1]
  Cni_G08854 [WOL00141.1]
  Cni_G07232 [WOK98520.1]
  Cni_G09574 (fragment) [WOL00861.1]
  Cni_G06724 [WOK98016.1]
  Cni_G08855 [WOL00142.1]
  Cni_G09679 (fragment) [WOL00966.1]
  Cni_G06700 (fragment) [WOK97992.1]
  Cni_G06722 (fragment) [WOK98014.1]
  Cni_G06706 [WOK97998.1]
  Cni_G06702 [WOK97994.1]
  Cni_G09083 [WOL00370.1]
  Cni_G09776 [WOL01063.1]
  Cni_G06703 [WOK97995.1]
  Cni_G06732 (fragment) [WOK98024.1]
  Cni_G06707 [WOK97999.1]
GH28+GH28
  Cni_G20013 (fragment) [WOL11251.1]
GH29+CBMnc
  Cni_G06886 [WOK98176.1]
GH31
  Cni_G27266 [WOL18470.1]
  Cni_G25001 [WOL16219.1]
  Cni_G12112 [WOL03392.1]
  Cni_G12111 [WOL03391.1]
  Cni_G18266 [WOL09513.1]
  Cni_G04651 [WOK95944.1]
  Cni_G02159 [WOK93461.1]
  Cni_G01762 [WOK93069.1]
GH32
  Cni_G11023 [WOL02304.1]
  Cni_G11065 [WOL02346.1]
  Cni_G11022 [WOL02303.1]
  Cni_G11021 [WOL02302.1]
  Cni_G18853 [WOL10099.1]
  Cni_G00486 (fragment) [WOK91795.1]
  Cni_G00487 (fragment) [WOK91796.1]
  Cni_G22443 [WOL13670.1]
  Cni_G08794 [WOL00081.1]
GH33
  Cni_G27200 [WOL18405.1]
  Cni_G05277 (fragment) [WOK96570.1]
  Cni_G05278 (fragment) [WOK96571.1]
GH35
  Cni_G26027 [WOL17238.1]
  Cni_G26031 [WOL17242.1]
  Cni_G26362 [WOL17569.1]
  Cni_G27383 [WOL18586.1]
  Cni_G24851 [WOL16069.1]
  Cni_G12973 [WOL04252.1]
  Cni_G04479 [WOK95772.1]
  Cni_G01189 [WOK92498.1]
  Cni_G03390 [WOK94685.1]
  Cni_G05117 [WOK96410.1]
  Cni_G06153 [WOK97445.1]
  Cni_G06265 (fragment) [WOK97557.1]
  Cni_G05718 [WOK97010.1]
  Cni_G07317 [WOK98605.1]
  Cni_G07320 [WOK98608.1]
GH35+GH35
  Cni_G15962 [WOL07224.1]
GH35+GH35+GH35
  Cni_G17810 [WOL09057.1]
GH36
  Cni_G28003 [WOL19206.1]
  Cni_G14171 (fragment) [WOL05442.1]
  Cni_G14172 (fragment) [WOL05443.1]
  Cni_G11678 [WOL02959.1]
  Cni_G11166 [WOL02447.1]
  Cni_G15130 [WOL06396.1]
  Cni_G16825 [WOL08073.1]
  Cni_G24585 (fragment) [WOL15804.1]
  Cni_G24259 [WOL15478.1]
  Cni_G06414 (fragment) [WOK97706.1]
GH37
  Cni_G16266 [WOL07523.1]
GH38
  Cni_G12473 [WOL03753.1]
  Cni_G16040 [WOL07300.1]
  Cni_G02221 [WOK93523.1]
  Cni_G20230 [WOL11467.1]
GH43
  Cni_G01819 [WOK93126.1]
  Cni_G20401 [WOL11637.1]
GH47
  Cni_G27097 [WOL18303.1]
  Cni_G10819 [WOL02100.1]
  Cni_G15273 [WOL06539.1]
  Cni_G08128 [WOK99416.1]
GH51
  Cni_G25160 [WOL16373.1]
  Cni_G25903 [WOL17114.1]
GH63
  Cni_G11202 [WOL02483.1]
GH77
  Cni_G06318 [WOK97610.1]
GH79
  Cni_G29110 [WOL20306.1]
  Cni_G08370 [WOK99658.1]
  Cni_G09221 [WOL00508.1]
GH81
  Cni_G28691 [WOL19889.1]
GH85
  Cni_G23588 [WOL14807.1]
GH89
  Cni_G04756 [WOK96049.1]
  Cni_G20914 [WOL12149.1]
GH95
  Cni_G10407 [WOL01690.1]
GH100
  Cni_G24845 [WOL16063.1]
  Cni_G11967 [WOL03247.1]
  Cni_G11057 [WOL02338.1]
  Cni_G12104 (fragment) [WOL03384.1]
  Cni_G13231 [WOL04510.1]
  Cni_G10330 [WOL01613.1]
  Cni_G15431 [WOL06697.1]
  Cni_G19595 [WOL10836.1]
  Cni_G02219 (fragment) [WOK93521.1]
  Cni_G02220 (fragment) [WOK93522.1]
  Cni_G21483 [WOL12716.1]
  Cni_G20669 (fragment) [WOL11905.1]
  Cni_G24545 [WOL15764.1]
  Cni_G05127 (fragment) [WOK96420.1]
GH116
  Cni_G15838 (fragment) [WOL07102.1]
  Cni_G15839 (fragment) [WOL07103.1]
  Cni_G03242 (fragment) [WOK94538.1]
  Cni_G23066 [WOL14286.1]
  Cni_G21801 (fragment) [WOL13032.1]
  Cni_G22100 (fragment) [WOL13330.1]
  Cni_G05235 (fragment) [WOK96528.1]
  Cni_G05234 (fragment) [WOK96527.1]
  Cni_G07672 (fragment) [WOK98960.1]
  Cni_G07671 (fragment) [WOK98959.1]
  Cni_G06452 (fragment) [WOK97744.1]
GH123
  Cni_G20424 [WOL11660.1]
GH146
  Cni_G01637 [WOK92945.1]
GH152
  Cni_G25349 [WOL16562.1]
  Cni_G28866 [WOL20064.1]
  Cni_G25570 [WOL16782.1]
  Cni_G10709 [WOL01990.1]
  Cni_G14178 (fragment) [WOL05449.1]
  Cni_G14644 [WOL05913.1]
  Cni_G14666 [WOL05935.1]
  Cni_G14643 [WOL05912.1]
  Cni_G19584 [WOL10825.1]
  Cni_G19668 [WOL10909.1]
  Cni_G15224 [WOL06490.1]
  Cni_G15320 [WOL06586.1]
  Cni_G18022 [WOL09269.1]
  Cni_G16051 [WOL07311.1]
  Cni_G15805 (fragment) [WOL07069.1]
  Cni_G03855 [WOK95148.1]
  Cni_G00934 [WOK92243.1]
  Cni_G01192 [WOK92501.1]
  Cni_G03326 [WOK94621.1]
  Cni_G21063 [WOL12297.1]
  Cni_G21064 [WOL12298.1]
  Cni_G21937 [WOL13168.1]
  Cni_G21938 [WOL13169.1]
  Cni_G24137 [WOL15356.1]
  Cni_G05653 [WOK96945.1]
  Cni_G08259 (fragment) [WOK99547.1]
  Cni_G07909 [WOK99197.1]
  Cni_G08256 [WOK99544.1]
  Cni_G07522 [WOK98810.1]
  Cni_G08257 [WOK99545.1]
  Cni_G06937 (fragment) [WOK98227.1]
  Cni_G08258 [WOK99546.1]
GHnc
  Cni_G11893 [WOL03173.1]
  Cni_G21037 [WOL12271.1]
GHnc+GT64
  Cni_G24028 [WOL15247.1]
GT1
  Cni_G26459 [WOL17666.1]
  Cni_G25413 (fragment) [WOL16625.1]
  Cni_G27892 [WOL19095.1]
  Cni_G25425 [WOL16637.1]
  Cni_G29330 (fragment) [WOL20525.1]
  Cni_G26250 [WOL17458.1]
  Cni_G29329 (fragment) [WOL20524.1]
  Cni_G28741 [WOL19939.1]
  Cni_G26115 (fragment) [WOL17324.1]
  Cni_G26458 [WOL17665.1]
  Cni_G27580 [WOL18783.1]
  Cni_G27726 [WOL18929.1]
  Cni_G27590 [WOL18793.1]
  Cni_G28708 [WOL19906.1]
  Cni_G25871 [WOL17082.1]
  Cni_G27259 (fragment) [WOL18463.1]
  Cni_G27725 [WOL18928.1]
  Cni_G13177 (fragment) [WOL04456.1]
  Cni_G10077 [WOL01361.1]
  Cni_G14218 (fragment) [WOL05489.1]
  Cni_G10575 (fragment) [WOL01858.1]
  Cni_G09941 (fragment) [WOL01227.1]
  Cni_G10720 [WOL02001.1]
  Cni_G10852 [WOL02133.1]
  Cni_G10440 (fragment) [WOL01723.1]
  Cni_G09885 (fragment) [WOL01171.1]
  Cni_G10744 (fragment) [WOL02025.1]
  Cni_G13175 (fragment) [WOL04454.1]
  Cni_G13176 (fragment) [WOL04455.1]
  Cni_G17781 [WOL09028.1]
  Cni_G18562 [WOL09809.1]
  Cni_G18683 [WOL09929.1]
  Cni_G17346 [WOL08593.1]
  Cni_G16453 (fragment) [WOL07706.1]
  Cni_G18676 [WOL09922.1]
  Cni_G17468 [WOL08715.1]
  Cni_G18672 [WOL09919.1]
  Cni_G14919 [WOL06187.1]
  Cni_G14953 [WOL06221.1]
  Cni_G17759 [WOL09006.1]
  Cni_G17464 [WOL08711.1]
  Cni_G17940 [WOL09187.1]
  Cni_G17469 [WOL08716.1]
  Cni_G15793 [WOL07057.1]
  Cni_G17465 [WOL08712.1]
  Cni_G17760 [WOL09007.1]
  Cni_G14904 [WOL06172.1]
  Cni_G17938 [WOL09185.1]
  Cni_G17925 (fragment) [WOL09172.1]
  Cni_G17761 [WOL09008.1]
  Cni_G17472 [WOL08719.1]
  Cni_G14925 [WOL06193.1]
  Cni_G17345 [WOL08592.1]
  Cni_G00099 [WOK91408.1]
  Cni_G03373 (fragment) [WOK94668.1]
  Cni_G00253 [WOK91562.1]
  Cni_G02823 [WOK94121.1]
  Cni_G00110 [WOK91419.1]
  Cni_G00102 [WOK91411.1]
  Cni_G00612 (fragment) [WOK91921.1]
  Cni_G00100 (fragment) [WOK91409.1]
  Cni_G00103 [WOK91412.1]
  Cni_G00108 (fragment) [WOK91417.1]
  Cni_G00501 [WOK91810.1]
  Cni_G01829 [WOK93136.1]
  Cni_G04883 (fragment) [WOK96176.1]
  Cni_G03584 (fragment) [WOK94879.1]
  Cni_G00109 [WOK91418.1]
  Cni_G03333 (fragment) [WOK94628.1]
  Cni_G00502 [WOK91811.1]
  Cni_G00107 (fragment) [WOK91416.1]
  Cni_G01956 (fragment) [WOK93261.1]
  Cni_G03529 [WOK94824.1]
  Cni_G02751 [WOK94049.1]
  Cni_G21425 (fragment) [WOL12658.1]
  Cni_G23254 [WOL14474.1]
  Cni_G23664 [WOL14883.1]
  Cni_G22351 [WOL13581.1]
  Cni_G20812 (fragment) [WOL12048.1]
  Cni_G24566 [WOL15785.1]
  Cni_G22900 [WOL14120.1]
  Cni_G21072 [WOL12306.1]
  Cni_G23208 [WOL14428.1]
  Cni_G22182 (fragment) [WOL13412.1]
  Cni_G22008 [WOL13239.1]
  Cni_G21858 (fragment) [WOL13089.1]
  Cni_G22904 [WOL14124.1]
  Cni_G22899 (fragment) [WOL14119.1]
  Cni_G22352 [WOL13582.1]
  Cni_G06956 (fragment) [WOK98246.1]
  Cni_G08043 [WOK99331.1]
  Cni_G06283 (fragment) [WOK97575.1]
  Cni_G09421 (fragment) [WOL00708.1]
  Cni_G05995 [WOK97287.1]
  Cni_G09139 (fragment) [WOL00426.1]
  Cni_G05996 (fragment) [WOK97288.1]
  Cni_G08953 (fragment) [WOL00240.1]
  Cni_G05212 (fragment) [WOK96505.1]
  Cni_G07681 [WOK98969.1]
  Cni_G06297 [WOK97589.1]
  Cni_G06738 [WOK98029.1]
  Cni_G06311 (fragment) [WOK97603.1]
  Cni_G09830 [WOL01116.1]
  Cni_G08382 [WOK99670.1]
  Cni_G08102 [WOK99390.1]
  Cni_G05906 [WOK97198.1]
  Cni_G08605 [WOK99893.1]
  Cni_G05213 [WOK96506.1]
  Cni_G09819 (fragment) [WOL01106.1]
  Cni_G08042 [WOK99330.1]
  Cni_G06298 [WOK97590.1]
  Cni_G05210 [WOK96503.1]
  Cni_G08643 (fragment) [WOK99931.1]
  Cni_G09302 (fragment) [WOL00589.1]
GT2
  Cni_G26072 [WOL17281.1]
  Cni_G26289 [WOL17496.1]
  Cni_G25439 [WOL16651.1]
  Cni_G29074 [WOL20270.1]
  Cni_G11945 [WOL03225.1]
  Cni_G12982 (fragment) [WOL04261.1]
  Cni_G11410 [WOL02691.1]
  Cni_G10984 [WOL02265.1]
  Cni_G12002 [WOL03282.1]
  Cni_G12249 [WOL03529.1]
  Cni_G10339 [WOL01622.1]
  Cni_G11752 [WOL03032.1]
  Cni_G11753 [WOL03033.1]
  Cni_G14626 [WOL05895.1]
  Cni_G16586 [WOL07837.1]
  Cni_G15833 [WOL07097.1]
  Cni_G15189 [WOL06455.1]
  Cni_G18078 [WOL09325.1]
  Cni_G03332 [WOK94627.1]
  Cni_G01355 [WOK92664.1]
  Cni_G01750 [WOK93057.1]
  Cni_G02264 (fragment) [WOK93564.1]
  Cni_G00721 [WOK92030.1]
  Cni_G01661 [WOK92969.1]
  Cni_G00167 (fragment) [WOK91476.1]
  Cni_G00658 [WOK91967.1]
  Cni_G03671 [WOK94966.1]
  Cni_G02632 [WOK93931.1]
  Cni_G23789 [WOL15008.1]
  Cni_G22439 [WOL13666.1]
  Cni_G21437 [WOL12670.1]
  Cni_G24300 [WOL15519.1]
  Cni_G24185 [WOL15404.1]
  Cni_G20457 [WOL11693.1]
  Cni_G22713 (fragment) [WOL13933.1]
  Cni_G19950 [WOL11188.1]
  Cni_G20904 [WOL12139.1]
  Cni_G22766 (fragment) [WOL13986.1]
  Cni_G23449 (fragment) [WOL14668.1]
  Cni_G22724 [WOL13944.1]
  Cni_G23200 [WOL14420.1]
  Cni_G08709 [WOK99997.1]
  Cni_G05004 [WOK96297.1]
  Cni_G05538 [WOK96830.1]
  Cni_G09760 [WOL01047.1]
  Cni_G06296 [WOK97588.1]
  Cni_G06295 [WOK97587.1]
  Cni_G05019 [WOK96312.1]
  Cni_G06006 (fragment) [WOK97298.1]
  Cni_G08300 [WOK99588.1]
GT4
  Cni_G25964 [WOL17175.1]
  Cni_G26989 [WOL18196.1]
  Cni_G29282 [WOL20477.1]
  Cni_G26099 [WOL17308.1]
  Cni_G29280 [WOL20475.1]
  Cni_G27524 [WOL18727.1]
  Cni_G10295 [WOL01578.1]
  Cni_G11379 [WOL02660.1]
  Cni_G10756 [WOL02037.1]
  Cni_G13406 [WOL04684.1]
  Cni_G15187 [WOL06453.1]
  Cni_G15403 [WOL06669.1]
  Cni_G15377 [WOL06643.1]
  Cni_G17142 [WOL08389.1]
  Cni_G01318 [WOK92627.1]
  Cni_G04809 [WOK96102.1]
  Cni_G04262 [WOK95555.1]
  Cni_G02613 [WOK93912.1]
  Cni_G03198 [WOK94496.1]
  Cni_G03507 [WOK94802.1]
  Cni_G23741 [WOL14960.1]
  Cni_G20636 [WOL11872.1]
  Cni_G23072 [WOL14292.1]
  Cni_G23757 [WOL14976.1]
  Cni_G19978 [WOL11216.1]
  Cni_G09325 [WOL00612.1]
  Cni_G08675 [WOK99963.1]
  Cni_G05074 [WOK96367.1]
  Cni_G06278 [WOK97570.1]